Organism: Streptomyces roseirectus. Proteins placed by automatic annotation (unreviewed entries).

Sub-pathway: 5-phospho-alpha-D-ribose 1-diphosphate from D-ribose 5-phosphate (route I)
Step 1 of 1: ribose-phosphate diphosphokinase (EC 2.7.6.1). Genes: prs (IAG44_24310, A0A7H0IHG3)
  D-ribose 5-phosphate + ATP = 5-phospho-alpha-D-ribose 1-diphosphate + AMP + H(+) [RHEA:15609]

Pathway: 5-phospho-alpha-D-ribose 1-diphosphate biosynthesis (metabolic intermediate biosynthesis) in Streptomyces roseirectus.
